# Pertussis - Equus przewalskii (Przewalski's horse)
KEGG pathway epz05133
Organism: Equus przewalskii (Przewalski's horse) (Eukaryotes > Animals > Mammals > Perissodactyla)
Genes are placed on KEGG's reference pathway by orthology. The organism may not use every step.
Class: Human Diseases > Infectious disease: bacterial

Interactions and regulation (reference wiring, genes placed by orthology)
- Key: -> activation, -| inhibition, => induced expression, =| repressed expression, --- binding, -+- dissociation, ..> indirect effect, -/- lost interaction, ... state change.
- ATP is linked to RHOA (relation type not given)
- RHOA -> CFL2/CFL1 (indirect effect)
- Potassium cation is linked to the complex of CASP1 + NLRP3 + 103547248 [PYCARD] (relation type not given)
- the complex of CASP1 + NLRP3 + 103547248 [PYCARD] -> IL1B/103545473 [IL1B]/139075665 [IL1B]
- 3',5'-Cyclic AMP is linked to MAPK12 group (MAPK12, MAPK11, MAPK13, MAPK14) and MAPK3/MAPK1 (relation type not given)
- MAPK12 group -> FOS/JUN (phosphorylation)
- MAPK3/MAPK1 -> FOS/JUN (phosphorylation)
- SERPING1 -| the complex of C1R + C1S + C1QA/C1QB/C1QC
- the complex of C1R + C1S + C1QA/C1QB/C1QC -> the complex of C4A + C2
- the complex of C4A + C2 -> C3/103565542 [C3]; C5 (indirect effect)
- C4BPA/C4BPB/103558806 [C4BPA] -| C4A
- IRF1 => IL12A/IL12B
- IRF8 => IL12A/IL12B
- TLR4 -> the complex of MYD88 + TIRAP; TICAM2
- TLR4 -> MAPK3/MAPK1; GNAI1/GNAI3/GNAI2 (phosphorylation, indirect effect)
- TICAM2 -> TICAM1
- TICAM1 -> IRF3 (indirect effect)
- GNAI1/GNAI3/GNAI2 -> MAPK12 group; MAPK8/MAPK10/MAPK9; MAPK3/MAPK1 (phosphorylation, indirect effect)
- MAPK8/MAPK10/MAPK9 -> FOS/JUN (phosphorylation)
- MYD88 -> the complex of IRAK1 + IRAK4
- the complex of IRAK1 + IRAK4 -> TRAF6
- TRAF6 -> MAPK12 group; MAPK8/MAPK10/MAPK9 (phosphorylation, indirect effect)
- TRAF6 -> NFKB1/RELA (indirect effect)
- NOD1 -> IL1A group (IL1A, IL1B, 103545473 [IL1B], 139075665 [IL1B]) (indirect effect)
- IL1A group -> 103567002 [NOS2] (indirect effect)

Genes
- C1R (103563701): complement C1r [K01330; EC 3.4.21.41]
- C1S (103563702): complement C1s [K01331; EC 3.4.21.42]
- C2 (103563291): complement component 2 [K01332; EC 3.4.21.43]
- CASP1 (103559838): caspase 1 [K01370; EC 3.4.22.36]
- CALM3 (103544963): calmodulin-alpha-like [K02183]
- CALML5 (103548885): calmodulin like 5 [K02183]
- CALML3 (103548886): calmodulin like 3 [K02183]
- CALM1 (103549905): calmodulin 1 [K02183]
- CALM2 (103558105): calmodulin 2 [K02183]
- CALML4 (103564053): calmodulin-like protein 4 [K02183]
- CALML6 (103567415): calmodulin like 6 [K02183]
- 139081849: calmodulin-1 [K02183]
- CASP3 (103549132): caspase 3 [K02187; EC 3.4.22.56]
- NFKB1 (103556719): nuclear factor kappa [K02580]
- TNF (103562469): tumor necrosis factor [K03156]
- TRAF6 (103560236): TNF receptor associated factor 6 [K03175; EC 2.3.2.27]
- C1QA (103541873): complement C1q A chain [K03986]
- C1QB (103541871): complement C1q B chain [K03987]
- C1QC (103541872): complement C1q C chain [K03988]
- C4A (103563298): complement C4A (Rodgers blood group) [K03989]
- C3 (103540378): complement C3 [K03990]
- 103565542: complement C3-like [K03990]
- C5 (103550423): complement C5 [K03994]
- SERPING1 (103558227): serpin family G member 1 [K04001]
- 103558806: complement component 4 binding protein alpha [K04002]
- C4BPA (103558807): complement component 4 binding protein alpha [K04002]
- C4BPB (103558808): complement component 4 binding protein beta [K04003]
- MAPK3 (103547261): mitogen-activated protein kinase 3 [K04371; EC 2.7.11.24]
- MAPK1 (103562408): mitogen-activated protein kinase 1 [K04371; EC 2.7.11.24]
- FOS (103548618): Fos proto-oncogene, AP-1 transcription factor subunit [K04379]
- IL1A (103559673): interleukin 1 alpha [K04383]
- CD14 (103548018): CD14 molecule [K04391]
- CASP7 (103540204): caspase 7 [K04397; EC 3.4.22.60]
- MAPK8 (103549414): mitogen-activated protein kinase 8 [K04440; EC 2.7.11.24]
- MAPK10 (103553980): mitogen-activated protein kinase 10 [K04440; EC 2.7.11.24]
- MAPK9 (103567629): mitogen-activated protein kinase 9 [K04440; EC 2.7.11.24]
- MAPK12 (103559485): mitogen-activated protein kinase 12 [K04441; EC 2.7.11.24]
- MAPK11 (103559491): mitogen-activated protein kinase 11 [K04441; EC 2.7.11.24]
- MAPK13 (103563198): mitogen-activated protein kinase 13 [K04441; EC 2.7.11.24]
- MAPK14 (103565534): mitogen-activated protein kinase 14 [K04441; EC 2.7.11.24]
- JUN (139081876): transcription factor Jun [K04448]
- RHOA (103553409): ras homolog family member [K04513]
- IL1B (103544835): interleukin 1 beta [K04519]
- 103545473: interleukin-1 beta-like [K04519]
- 139075665: interleukin-1 beta-like [K04519]
- GNAI1 (103552141): guanine nucleotide-binding protein G(i) subunit alpha-1-like [K04630]
- GNAI3 (103553052): G protein subunit alpha i3 [K04630]
- GNAI2 (103557343): G protein subunit alpha i2 [K04630]
- MYD88 (103557961): myeloid differentiation primary response 88 [K04729]
- IRAK1 (103545279): interleukin 1 receptor associated kinase 1 [K04730; EC 2.7.11.1]
- IRAK4 (103547487): interleukin 1 receptor associated kinase 4 [K04733; EC 2.7.11.1]
- RELA (103543692): RELA proto-oncogene, NF-kB subunit [K04735]
- LY96 (103565249): lymphocyte antigen 96 [K05400]
- TIRAP (103549023): TIR domain containing adaptor protein [K05403]
- IL6 (103561141): interleukin 6 [K05405]
- IL12A (103562911): interleukin 12A [K05406]
- TICAM2 (103546969): toll like receptor adaptor molecule 2 [K05409]
- IRF3 (103541756): interferon regulatory factor 3 [K05411]
- IL12B (103547779): interleukin 12B [K05425]
- IL23A (103557547): interleukin 23 subunit alpha [K05426]
- IL10 (103541620): interleukin 10 [K05443]
- CXCL6 (103566767): C-X-C motif chemokine 6 [K05506]
- ITGB1 (103565316): integrin subunit beta 1 [K05719]
- CFL2 (103546412): cofilin-2 isoform X2 [K05765]
- CFL1 (103559372): cofilin-1 isoform X1 [K05765]
- TICAM1 (103545173): toll like receptor adaptor molecule 1 [K05842]
- ITGAM (103547251): integrin subunit alpha M [K06461]
- 103543384: integrin beta-2-like [K06464]
- 103545694: integrin beta-2-like [K06464]
- 103546063: integrin beta-2-like [K06464]
- ITGA5 (103563237): integrin subunit alpha 5 [K06484]
- NOD1 (103552757): nucleotide binding oligomerization domain containing 1 [K08727]
- IRF1 (103563209): interferon regulatory factor 1 [K09444]
- CXCL8 (103566768): C-X-C motif chemokine ligand 8 [K10030]
- 103567059: pulmonary surfactant-associated protein A [K10067]
- IRF8 (103548792): interferon regulatory factor 8 [K10155]
- TLR4 (103562040): toll like receptor 4 [K10160]
- 103547248: apoptosis-associated speck-like protein containing a CARD [K12799]
- NLRP3 (103565123): NACHT, LRR and PYD domains-containing protein 3-like [K12800]
- 103567002: nitric oxide synthase [K13241; EC 1.14.13.39]
